L-homocysteine biosynthesis in Sphingomonas jatrophae

Class: Amino-acid biosynthesis. Proteins placed by automatic annotation (unreviewed entries).

Sub-pathway: L-homocysteine from S-adenosyl-L-homocysteine
Step 1 of 1: adenosylhomocysteinase (EC 3.13.2.1). Genes: ahcY (SAMN05192580_1980, A0A1I6KYN2)
  S-adenosyl-L-homocysteine + H2O = L-homocysteine + adenosine [RHEA:21708]
